Butanoate metabolism in Metabacillus litoralis

Class: Lipid metabolism. Proteins placed by automatic annotation (unreviewed entries).

Other members. Genes: A6K24_17035 (A0A179T2Z0), FS935_18710 (A0A5C6VJW3)
